AMP biosynthesis via salvage pathway in Berryella intestinalis

Class: Purine metabolism. Proteins placed by automatic annotation (unreviewed entries).

Sub-pathway: AMP from ADP
Step 1 of 1: adenylate kinase (EC 2.7.4.3). Genes: adk (JI75_06580, A0A0A8B4N1)
  AMP + ATP = 2 ADP [RHEA:12973]

Sub-pathway: AMP from adenine
Step 1 of 1: adenine phosphoribosyltransferase (EC 2.4.2.7). Genes: apt (JI75_01745, A0A0A8B938)
  AMP + diphosphate = 5-phospho-alpha-D-ribose 1-diphosphate + adenine [RHEA:16609]
